One subsystem of EMBL GEMs Bacillus fastidiosus NBRC 101226, a genome-scale metabolic model of Bacillus fastidiosus NBRC 101226: 4 reactions and 3 genes.
The model file names no subsystems; reactions are grouped by the subsystem or pathway that their identifiers have in BiGG, VMH, KEGG or MetaCyc, so a group may be only a fragment of its pathway.

- H2O + NMN => Phosphate + N Ribosylnicotinamide C11H15N2O5 in the cytosol. Nicotinamide ribonucleotide phosphohydrolase (EC 3.1.3.5), encoded by BFA01S_RS15495 [WP_066232531_1].
- Phosphate + N Ribosylnicotinamide C11H15N2O5 <=> H+ + Nicotinamide + Alpha-D-Ribose 1-phosphate in the cytosol. Purine nucleoside phosphorylase (EC 2.4.2.1), encoded by BFA01S_RS04185 [WP_066226194_1] or deoD [WP_066235485_1].
- H+ + Nicotinate + Alpha-D-Ribose 1-phosphate => Phosphate + Nicotinate D-ribonucleoside in the cytosol. Nucleotide phosphatase (EC 2.4.2.1), no gene assigned.
- ATP + Nicotinate D-ribonucleoside => ADP + H+ + Nicotinate D-ribonucleotide in the cytosol. Nicotinate D-ribonucleotide synthase (ATP) (EC 2.7.1.173), encoded by BFA01S_RS15495 [WP_066232531_1].

Genes: BFA01S_RS15495, BFA01S_RS04185, deoD

Subsystem: NAD Metabolism